A KEGG organism pathway
Organism: Sediminibacillus dalangtanensis (Prokaryotes > Bacteria > Bacilli > Sediminibacillus)
The steps and any description are KEGG's general ones. This genome's genes are matched to them by orthology.

Reaction sequence 1:
(1) Chorismate <=> Isochorismate (R01717, EC 5.4.4.2). Catalysed by menaquinone-specific isochorismate synthase: ERJ70_13180.
(2) Isochorismate => 2-Succinyl-5-enolpyruvyl-6-hydroxy-3-cyclohexene-1-carboxylate. Isochorismate + 2-Oxoglutarate <=> 2-Succinyl-5-enolpyruvyl-6-hydroxy-3-cyclohexene-1-carboxylate + CO2 (R08165, EC 2.2.1.9). Catalysed by 2-succinyl-5-enolpyruvyl-6-hydroxy-3-cyclohexene-1-carboxylate synthase: menD (ERJ70_13175).
(3) 2-Succinyl-5-enolpyruvyl-6-hydroxy-3-cyclohexene-1-carboxylate => (1R,6R)-6-Hydroxy-2-succinylcyclohexa-2,4-diene-1-carboxylate. 2-Succinyl-5-enolpyruvyl-6-hydroxy-3-cyclohexene-1-carboxylate <=> (1R,6R)-6-Hydroxy-2-succinylcyclohexa-2,4-diene-1-carboxylate + Pyruvate (R08166, EC 4.2.99.20). Catalysed by 2-succinyl-6-hydroxy-2,4-cyclohexadiene-1-carboxylate synthase: menH (ERJ70_13170).
(4) (1R,6R)-6-Hydroxy-2-succinylcyclohexa-2,4-diene-1-carboxylate => 2-Succinylbenzoate. 2-Succinylbenzoate + H2O <=> (1R,6R)-6-Hydroxy-2-succinylcyclohexa-2,4-diene-1-carboxylate (R04031, EC 4.2.1.113). Catalysed by o-succinylbenzoate synthase: menC (ERJ70_17435).
(5) 2-Succinylbenzoate => 2-Succinylbenzoyl-CoA. ATP + 2-Succinylbenzoate + CoA <=> AMP + Diphosphate + 2-Succinylbenzoyl-CoA (R04030, EC 6.2.1.26). Catalysed by o-succinylbenzoate---CoA ligase: menE (ERJ70_13150).
(6) 2-Succinylbenzoyl-CoA <=> 1,4-Dihydroxy-2-naphthoyl-CoA. 2-Succinylbenzoyl-CoA <=> 1,4-Dihydroxy-2-naphthoyl-CoA + H2O (R07263, EC 4.1.3.36). Catalysed by naphthoate synthase: menB (ERJ70_13165).
(7) 1,4-Dihydroxy-2-naphthoyl-CoA => 1,4-Dihydroxy-2-naphthoate. 1,4-Dihydroxy-2-naphthoyl-CoA + H2O <=> 1,4-Dihydroxy-2-naphthoate + CoA (R07262, EC 3.1.2.28). Catalysed by 1,4-dihydroxy-2-naphthoyl-CoA hydrolase: ERJ70_13190.
(8) 1,4-Dihydroxy-2-naphthoate + all-trans-Polyprenyl diphosphate => Demethylmenaquinol. all-trans-Polyprenyl diphosphate + 1,4-Dihydroxy-2-naphthoate <=> Demethylmenaquinol + Diphosphate + CO2 (R10757, EC 2.5.1.74). Catalysed by 1,4-dihydroxy-2-naphthoate polyprenyltransferase: ERJ70_13185.
(9) Demethylmenaquinol => Menaquinol. Demethylmenaquinol + S-Adenosyl-L-methionine <=> Menaquinol + S-Adenosyl-L-homocysteine (R09736, EC 2.1.1.163). Catalysed by demethylmenaquinone methyltransferase / 2-methoxy-6-polyprenyl-1,4-benzoquinol methylase: menG (ERJ70_10310).

Further reactions:
2-Methoxy-6-all-trans-polyprenyl-1,4-benzoquinol => 5-Methoxy-2-methyl-3-(all-trans-polyprenyl)benzene-1,4-diol. S-Adenosyl-L-methionine + 2-Methoxy-6-all-trans-polyprenyl-1,4-benzoquinol <=> S-Adenosyl-L-homocysteine + 5-Methoxy-2-methyl-3-(all-trans-polyprenyl)benzene-1,4-diol (R09737, EC 2.1.1.201). Catalysed by demethylmenaquinone methyltransferase / 2-methoxy-6-polyprenyl-1,4-benzoquinol methylase: menG.
Phylloquinone => Phylloquinol. Phylloquinone + NADH + H+ <=> Phylloquinol + NAD+ (R03816, EC 1.6.5.2). Catalysed by NAD(P)H dehydrogenase (quinone): wrbA (ERJ70_04335).
Menaquinone => Menaquinol. Menaquinone + H+ + NADH <=> Menaquinol + NAD+ (R02964, EC 1.6.5.2). Catalysed by NAD(P)H dehydrogenase (quinone): wrbA.
2-Polyprenyl-6-methoxy-1,4-benzoquinone + S-Adenosyl-L-methionine <=> 2-Polyprenyl-3-methyl-6-methoxy-1,4-benzoquinone + S-Adenosyl-L-homocysteine (R08774). Catalysed by demethylmenaquinone methyltransferase / 2-methoxy-6-polyprenyl-1,4-benzoquinol methylase: menG.

The pathway described above: Ubiquinone and other terpenoid-quinone biosynthesis - Sediminibacillus dalangtanensis
KEGG pathway sedd00130
Class: Metabolism > Metabolism of cofactors and vitamins

Modules complete in this genome:
Menaquinone biosynthesis, chorismate (+ polyprenyl-PP) => menaquinol (M00116)
